# Atrazine degradation - Phyllobacterium pellucidum
KEGG pathway pped00791
Organism: Phyllobacterium pellucidum (Prokaryotes > Bacteria > Alphaproteobacteria > Phyllobacterium)
The steps and any description are KEGG's general ones. This genome's genes are matched to them by orthology.
Only part of this genome's gene assignments is listed here.
Class: Metabolism > Xenobiotics biodegradation and metabolism

Reactions:
- Urea => CO2. Urea + H2O <=> CO2 + 2 Ammonia (R00131, EC 3.5.1.5). Catalysed by urease subunit alpha: ureC (LLE51_006105).
- Urea => HCO3-. Urea + 2 H2O <=> HCO3- + 2 Ammonia (R13420, EC 3.5.1.5). Catalysed by urease subunit alpha: ureC.
